Starch biosynthesis in Ricinus communis

Organism: Ricinus communis. PlantSEED functional roles with their genes and reactions; genes were assigned by protein similarity to curated Arabidopsis enzymes.

Glucose-1-phosphate adenylyltransferase (EC 2.7.7.27)
  genes: 30131.m007058, 28266.m000194, 30170.m014074, 30076.m004512, 30005.m001267, 29844.m003348
  ATP + H+ + Glucose-1-phosphate <=> PPi + ADPglucose
Starch synthase, ADP-glucose transglucosylase (EC 2.4.1.21)
  genes: 28838.m000254, 29842.m003588, 29693.m002052, 30068.m002598, 29866.m000609
  ADP => ADPglucose
Phosphoglucomutase (EC 5.4.2.2)
  genes: 29692.m000529, 30147.m014138
  Glucose-1-phosphate <=> alpha-D-Glucose 6-phosphate
Glucose-6-phosphate isomerase (EC 5.3.1.9)
  genes: 29908.m006236, 30170.m014025
  beta-D-Glucose 6-phosphate <=> D-fructose-6-phosphate
  alpha-D-Glucose 6-phosphate <=> beta-D-Fructose 6-phosphate
1,4-alpha-glucan (starch) branching enzyme, GH-13-type (EC 2.4.1.18)
  genes: 29762.m000486, 30170.m014359, 27496.m000095
  1-4-alpha-D-Glucan <=> Starch

Class: Carbohydrates

MetaCyc pathways covered: starch biosynthesis